Organism: Platysteira castanea. Proteins placed by automatic annotation (unreviewed entries).

Sub-pathway: acetoacetate and fumarate from L-phenylalanine
Step 1 of 6: phenylalanine 4-monooxygenase (EC 1.14.16.1). Genes: Pah (DYACAS_R03535, A0A7K5V6S8)
  (6R)-L-erythro-5,6,7,8-tetrahydrobiopterin + L-phenylalanine + O2 = (4aS,6R)-4a-hydroxy-L-erythro-5,6,7,8-tetrahydrobiopterin + L-tyrosine [RHEA:20273]
Step 2 of 6: tyrosine transaminase (EC 2.6.1.5); aromatic-amino-acid transaminase (EC 2.6.1.57). Genes: Tat (DYACAS_R10627, A0A7K5VNW8)
  L-tyrosine + 2-oxoglutarate = 3-(4-hydroxyphenyl)pyruvate + L-glutamate [RHEA:15093]
Step 4 of 6: homogentisate 1,2-dioxygenase (EC 1.13.11.5). Genes: Hgd (DYACAS_R13774, A0A7K5VAS3)
  homogentisate + O2 = 4-maleylacetoacetate + H(+) [RHEA:15449]
Step 5 of 6: maleylacetoacetate isomerase (EC 5.2.1.2); glutathione transferase (EC 2.5.1.18). Genes: Gstz1 (DYACAS_R00867, A0A7K5V425)
  4-maleylacetoacetate = 4-fumarylacetoacetate [RHEA:14817]
  RX + glutathione = an S-substituted glutathione + a halide anion + H(+) [RHEA:16437]
Step 6 of 6: fumarylacetoacetase (EC 3.7.1.2). Genes: Fah (DYACAS_R01606, A0A7K5VCG4)
  4-fumarylacetoacetate + H2O = acetoacetate + fumarate + H(+) [RHEA:10244]

Pathway: L-phenylalanine degradation (amino-acid degradation) in Platysteira castanea.
